Pathway: Arginine biosynthesis - Peterkaempfera podocarpi
KEGG pathway ppod00220
Organism: Peterkaempfera podocarpi (Prokaryotes > Bacteria > Actinomycetota > Peterkaempfera)
The steps and any description are KEGG's general ones. This genome's genes are matched to them by orthology.
Only part of this genome's gene assignments is listed here.
Class: Metabolism > Amino acid metabolism

Ornithine-ammonia cycle (module M00978, partly present)
(1) Ammonia => L-Glutamine. Reaction R00253.
(2) L-Glutamine => Carbamoyl phosphate. 2 ATP + L-Glutamine + HCO3- + H2O <=> 2 ADP + Orthophosphate + L-Glutamate + Carbamoyl phosphate (R00575, EC 6.3.5.5). Catalysed by carbamoyl-phosphate synthase large subunit: carB (AB0761_07735); carbamoyl-phosphate synthase small subunit: carA (AB0761_07740).
(3) Carbamoyl phosphate => L-Citrulline. Carbamoyl phosphate + L-Ornithine <=> Orthophosphate + L-Citrulline (R01398, EC 2.1.3.3). Catalysed by ornithine carbamoyltransferase: argF (AB0761_12090).
(4) L-Citrulline => N-(L-Arginino)succinate. Reaction R01954.
(5) N-(L-Arginino)succinate => L-Arginine. N-(L-Arginino)succinate <=> Fumarate + L-Arginine (R01086, EC 4.3.2.1). Catalysed by argininosuccinate lyase: argH (AB0761_08225).
(6) L-Arginine => CO2 + Ammonia. Reaction R13308.

Further reactions
N-Acetyl-L-glutamate => N-Acetyl-L-glutamate 5-phosphate. ATP + N-Acetyl-L-glutamate <=> ADP + N-Acetyl-L-glutamate 5-phosphate (R02649, EC 2.7.2.8). Catalysed by acetylglutamate kinase: argB (AB0761_08245).
N-Acetyl-L-glutamate 5-phosphate => N-Acetyl-L-glutamate 5-semialdehyde. N-Acetyl-L-glutamate 5-semialdehyde + Orthophosphate + NADP+ <=> N-Acetyl-L-glutamate 5-phosphate + NADPH + H+ (R03443, EC 1.2.1.38). Catalysed by N-acetyl-gamma-glutamyl-phosphate reductase: argC (AB0761_08255).
L-Glutamine => Ammonia. L-Glutamine + H2O <=> L-Glutamate + Ammonia (R00256, EC 3.5.1.2, 6.3.5.5). Catalysed by carbamoyl-phosphate synthase large subunit: carB; carbamoyl-phosphate synthase small subunit: carA; phosphoribosylformylglycinamidine synthase subunit PurQ / glutaminase: purQ (AB0761_20180).
Urea-1-carboxylate => CO2. Urea-1-carboxylate + H2O <=> 2 CO2 + 2 Ammonia (R00005, EC 3.5.1.54). Catalysed by allophanate hydrolase: atzF (AB0761_08460).
Urea => Ammonia + HCO3-. Urea + 2 H2O <=> HCO3- + 2 Ammonia (R13420, EC 3.5.1.5). Catalysed by urease subunit gamma/beta: ureA (AB0761_29660).

Modules complete in this genome
Ornithine biosynthesis, glutamate => ornithine (M00028)
